Ferroptosis - Dryobates pubescens (Downy woodpecker)
KEGG pathway dpub04216
Organism: Dryobates pubescens (Downy woodpecker) (Eukaryotes > Animals > Birds > other Telluraves)
Derived from the reference map by orthology, which does not show that the pathway is active here.
Class: Cellular Processes > Cell growth and death

[Interactions and regulation (reference wiring, genes placed by orthology)]
- Erastin inhibits SLC7A11/104296549 [SLC7A11].
- Sorafenib (USAN/INN) inhibits SLC7A11/104296549 [SLC7A11].
- L-Glutamate inhibits SLC7A11/104296549 [SLC7A11].
- Sulfasalazine (USP/INN) inhibits SLC7A11/104296549 [SLC7A11].
- RSL3 inhibits GPX4.
- Fe3+ binds TF.
- TF binds TFRC.
- TFRC binds TF.
- VDAC2/VDAC3 indirectly activates Hydroxyl radical/Hydrogen peroxide.
- CYBB indirectly activates Hydroxyl radical/Hydrogen peroxide.
- Fe3+ binds FTH1.
- NCOA4 binds FTH1.

[Genes]
- 104296549: cystine/glutamate transporter-like [K13869]
- SLC7A11 (104296869): cystine/glutamate transporter [K13869]
- GCLC (104303529): glutamate--cysteine ligase catalytic subunit isoform X1 [K11204; EC 6.3.2.2]
- GCLM (104308681): glutamate--cysteine ligase regulatory subunit [K11205]
- GSS (104303864): glutathione synthetase [K21456; EC 6.3.2.3]
- GPX4 (104300525): LOW QUALITY PROTEIN: phospholipid hydroperoxide glutathione peroxidase, mitochondrial [K05361; EC 1.11.1.12]
- ACSL6 (104297029): long-chain-fatty-acid--CoA ligase 6 isoform X1 [K01897; EC 6.2.1.3]
- ACSL3 (104297641): long-chain-fatty-acid--CoA ligase 3 [K01897; EC 6.2.1.3]
- ACSL4 (104299564): long-chain-fatty-acid--CoA ligase 4 isoform X1 [K01897; EC 6.2.1.3]
- ACSL5 (104307121): long-chain-fatty-acid--CoA ligase 5 [K01897; EC 6.2.1.3]
- ACSL1 (104309541): LOW QUALITY PROTEIN: long-chain-fatty-acid--CoA ligase 1 [K01897; EC 6.2.1.3]
- LPCAT3 (104299456): lysophospholipid acyltransferase 5 [K13515; EC 2.3.1.23, 2.3.1.-]
- SAT1 (104300486): diamine acetyltransferase 1 [K00657; EC 2.3.1.57]
- TF (104299285): serotransferrin [K14736]
- TFRC (104302943): transferrin receptor protein 1 [K06503]
- STEAP3 (104303738): metalloreductase STEAP3 isoform X1 [K10142; EC 1.16.1.-]
- SLC11A2 (104306251): natural resistance-associated macrophage protein 2-like [K21398]
- SLC39A8 (104307771): zinc transporter ZIP8 [K14714]
- SLC39A14 (104304310): zinc transporter ZIP14 [K14720]
- SLC40A1 (104309851): solute carrier family 40 member 1 [K14685]
- CP (104301928): ceruloplasmin [K13624; EC 1.16.3.1]
- FTH1 (104304415): ferritin heavy chain isoform X1 [K00522; EC 1.16.3.1]
- MAP1LC3B (104303844): microtubule-associated proteins 1A/1B light chain 3B [K10435]
- MAP1LC3A (104303867): microtubule-associated proteins 1A/1B light chain 3A [K10435]
- MAP1LC3C (104308038): microtubule-associated proteins 1A/1B light chain 3C [K10435]
- ATG5 (104296598): autophagy protein 5 [K08339]
- ATG7 (104304816): ubiquitin-like modifier-activating enzyme ATG7 [K08337]
- NCOA4 (104301339): nuclear receptor coactivator 4 [K09289]
- HMOX1 (104302060): heme oxygenase 1 [K00510; EC 1.14.14.18]
- VDAC2 (104297659): voltage-dependent anion-selective channel protein 2 isoform X1 [K15040]
- VDAC3 (104301242): voltage-dependent anion-selective channel protein 3 [K15041]
- CYBB (104303526): cytochrome b-245 heavy chain [K21421; EC 1.-.-.-]
